MERGEMODELS (hanpo-GEM): Reactions with no subsystem (part 6 of 8)
Organism: Ogataea polymorpha
1404 reactions and 300 genes.

reaction | equation | compartment | EC | gene rule | PMID
r_3362: inositolphosphotransferase (PI (1-18:0, 2-18:1) MIPC-A (C26)) | mannosylinositol phosphorylceramide A (C26) [Golgi] + 1-phosphatidyl-1D-myo-inositol (1-18:0, 2-18:1) [Golgi membrane] → inositol phosphomannosylinositol phosphoceramide A (C26) [Golgi] + diglyceride (1-18:0, 2-18:1) [Golgi membrane] | several | 2.-.-.- | Hanpo2_16414 or Hanpo2_16571 or Hanpo2_41957 | -
r_3370: inositolphosphotransferase (PI (1-18:0, 2-18:1) MIPC-B' (C24)) | mannosylinositol phosphorylceramide B' (C24) [Golgi] + 1-phosphatidyl-1D-myo-inositol (1-18:0, 2-18:1) [Golgi membrane] → inositol phosphomannosylinositol phosphoceramide B' (C24) [Golgi] + diglyceride (1-18:0, 2-18:1) [Golgi membrane] | several | 2.-.-.- | Hanpo2_16414 or Hanpo2_16571 or Hanpo2_41957 | -
r_3378: inositolphosphotransferase (PI (1-18:0, 2-18:1) MIPC-B' (C26)) | mannosylinositol phosphorylceramide B' (C26) [Golgi] + 1-phosphatidyl-1D-myo-inositol (1-18:0, 2-18:1) [Golgi membrane] → inositol phosphomannosylinositol phosphoceramide B' (C26) [Golgi] + diglyceride (1-18:0, 2-18:1) [Golgi membrane] | several | 2.-.-.- | Hanpo2_16414 or Hanpo2_16571 or Hanpo2_41957 | -
r_3386: inositolphosphotransferase (PI (1-18:0, 2-18:1) MIPC-B (C24)) | mannosylinositol phosphorylceramide B (C24) [Golgi] + 1-phosphatidyl-1D-myo-inositol (1-18:0, 2-18:1) [Golgi membrane] → inositol phosphomannosylinositol phosphoceramide B (C24) [Golgi] + diglyceride (1-18:0, 2-18:1) [Golgi membrane] | several | 2.-.-.- | Hanpo2_16414 or Hanpo2_16571 or Hanpo2_41957 | -
r_3394: inositolphosphotransferase (PI (1-18:0, 2-18:1) MIPC-B (C26)) | mannosylinositol phosphorylceramide B (C26) [Golgi] + 1-phosphatidyl-1D-myo-inositol (1-18:0, 2-18:1) [Golgi membrane] → inositol phosphomannosylinositol phosphoceramide B (C26) [Golgi] + diglyceride (1-18:0, 2-18:1) [Golgi membrane] | several | 2.-.-.- | Hanpo2_16414 or Hanpo2_16571 or Hanpo2_41957 | -
r_3402: inositolphosphotransferase (PI (1-18:0, 2-18:1) MIPC-C (C24)) | mannosylinositol phosphorylceramide C (C24) [Golgi] + 1-phosphatidyl-1D-myo-inositol (1-18:0, 2-18:1) [Golgi membrane] → inositol phosphomannosylinositol phosphoceramide C (C24) [Golgi] + diglyceride (1-18:0, 2-18:1) [Golgi membrane] | several | 2.-.-.- | Hanpo2_16414 or Hanpo2_16571 or Hanpo2_41957 | -
r_3410: inositolphosphotransferase (PI (1-18:0, 2-18:1) MIPC-C (C26)) | mannosylinositol phosphorylceramide C (C26) [Golgi] + 1-phosphatidyl-1D-myo-inositol (1-18:0, 2-18:1) [Golgi membrane] → inositol phosphomannosylinositol phosphoceramide C (C26) [Golgi] + diglyceride (1-18:0, 2-18:1) [Golgi membrane] | several | 2.-.-.- | Hanpo2_16414 or Hanpo2_16571 or Hanpo2_41957 | -
r_3418: inositolphosphotransferase (PI (1-18:0, 2-18:1) MIPC-D (C24)) | mannosylinositol phosphorylceramide D (C24) [Golgi] + 1-phosphatidyl-1D-myo-inositol (1-18:0, 2-18:1) [Golgi membrane] → inositol phosphomannosylinositol phosphoceramide D (C24) [Golgi] + diglyceride (1-18:0, 2-18:1) [Golgi membrane] | several | 2.-.-.- | Hanpo2_16414 or Hanpo2_16571 or Hanpo2_41957 | -
r_3426: inositolphosphotransferase (PI (1-18:0, 2-18:1) MIPC-D (C26)) | mannosylinositol phosphorylceramide D (C26) [Golgi] + 1-phosphatidyl-1D-myo-inositol (1-18:0, 2-18:1) [Golgi membrane] → inositol phosphomannosylinositol phosphoceramide D (C26) [Golgi] + diglyceride (1-18:0, 2-18:1) [Golgi membrane] | several | 2.-.-.- | Hanpo2_16414 or Hanpo2_16571 or Hanpo2_41957 | -
r_3434: IPC synthase (PI (1-18:0, 2-18:1) ceramide-1 (C24)) | ceramide-1 (C24) [Golgi] + 1-phosphatidyl-1D-myo-inositol (1-18:0, 2-18:1) [Golgi membrane] → inositol-P-ceramide A (C24) [Golgi] + diglyceride (1-18:0, 2-18:1) [Golgi membrane] | several | 2.-.-.- | (Hanpo2_16688 and Hanpo2_16414) or Hanpo2_16571 or Hanpo2_41957 | -
r_3442: IPC synthase (PI (1-18:0, 2-18:1) ceramide-1 (C26)) | ceramide-1 (C26) [Golgi] + 1-phosphatidyl-1D-myo-inositol (1-18:0, 2-18:1) [Golgi membrane] → inositol-P-ceramide A (C26) [Golgi] + diglyceride (1-18:0, 2-18:1) [Golgi membrane] | several | 2.-.-.- | (Hanpo2_16688 and Hanpo2_16414) or Hanpo2_16571 or Hanpo2_41957 | -
r_3466: IPC synthase (PI (1-18:0, 2-18:1) ceramide-2 (C24)) | ceramide-2 (C24) [Golgi] + 1-phosphatidyl-1D-myo-inositol (1-18:0, 2-18:1) [Golgi membrane] → inositol-P-ceramide B (C24) [Golgi] + diglyceride (1-18:0, 2-18:1) [Golgi membrane] | several | 2.-.-.- | (Hanpo2_16688 and Hanpo2_16414) or Hanpo2_16571 or Hanpo2_41957 | -
r_3474: IPC synthase (PI (1-18:0, 2-18:1) ceramide-2 (C26)) | ceramide-2 (C26) [Golgi] + 1-phosphatidyl-1D-myo-inositol (1-18:0, 2-18:1) [Golgi membrane] → inositol-P-ceramide B (C26) [Golgi] + diglyceride (1-18:0, 2-18:1) [Golgi membrane] | several | 2.-.-.- | (Hanpo2_16688 and Hanpo2_16414) or Hanpo2_16571 or Hanpo2_41957 | -
r_3498: IPC synthase (PI (1-18:0, 2-18:1) ceramide-4 (C24)) | ceramide-4 (C24) [Golgi] + 1-phosphatidyl-1D-myo-inositol (1-18:0, 2-18:1) [Golgi membrane] → inositol-P-ceramide D (C24) [Golgi] + diglyceride (1-18:0, 2-18:1) [Golgi membrane] | several | 2.-.-.- | (Hanpo2_16688 and Hanpo2_16414) or Hanpo2_16571 or Hanpo2_41957 | -
r_3506: IPC synthase (PI (1-18:0, 2-18:1) ceramide-4 (C26)) | ceramide-4 (C26) [Golgi] + 1-phosphatidyl-1D-myo-inositol (1-18:0, 2-18:1) [Golgi membrane] → inositol-P-ceramide D (C26) [Golgi] + diglyceride (1-18:0, 2-18:1) [Golgi membrane] | several | 2.-.-.- | (Hanpo2_16688 and Hanpo2_16414) or Hanpo2_16571 or Hanpo2_41957 | -
r_3843: 1-phosphatidyl-1D-myo-inositol (1-18:0, 2-18:1) transport, ER membrane-vacuolar membrane | 1-phosphatidyl-1D-myo-inositol (1-18:0, 2-18:1) [endoplasmic reticulum membrane] ⇌ 1-phosphatidyl-1D-myo-inositol (1-18:0, 2-18:1) [vacuolar membrane] | several | - | - | -
r_3875: 1-phosphatidyl-1D-myo-inositol (1-18:0, 2-18:1) transport, ER membrane-cell envelope | 1-phosphatidyl-1D-myo-inositol (1-18:0, 2-18:1) [endoplasmic reticulum membrane] ⇌ 1-phosphatidyl-1D-myo-inositol (1-18:0, 2-18:1) [cell envelope] | several | - | - | -
r_3935: 1-phosphatidyl-1D-myo-inositol (1-18:0, 2-18:1) transport, ER membrane-nucleus | 1-phosphatidyl-1D-myo-inositol (1-18:0, 2-18:1) [endoplasmic reticulum membrane] ⇌ 1-phosphatidyl-1D-myo-inositol (1-18:0, 2-18:1) [nucleus] | several | - | - | -
r_3569: 1-phosphatidyl-1D-myo-inositol (1-18:1, 2-18:1) transport, cytoplasm-ER membrane | 1-phosphatidyl-1D-myo-inositol (1-18:1, 2-18:1) [cytoplasm] ⇌ 1-phosphatidyl-1D-myo-inositol (1-18:1, 2-18:1) [endoplasmic reticulum membrane] | several | - | - | -
r_3812: 1-phosphatidyl-1D-myo-inositol (1-18:1, 2-18:1) transport, ER membrane-Golgi membrane | 1-phosphatidyl-1D-myo-inositol (1-18:1, 2-18:1) [endoplasmic reticulum membrane] ⇌ 1-phosphatidyl-1D-myo-inositol (1-18:1, 2-18:1) [Golgi membrane] | several | - | - | -
r_3355: inositolphosphotransferase (PI (1-18:1, 2-18:1) MIPC-A (C24)) | mannosylinositol phosphorylceramide A (C24) [Golgi] + 1-phosphatidyl-1D-myo-inositol (1-18:1, 2-18:1) [Golgi membrane] → inositol phosphomannosylinositol phosphoceramide A (C24) [Golgi] + diglyceride (1-18:1, 2-18:1) [Golgi membrane] | several | 2.-.-.- | Hanpo2_16414 or Hanpo2_16571 or Hanpo2_41957 | -
r_3363: inositolphosphotransferase (PI (1-18:1, 2-18:1) MIPC-A (C26)) | mannosylinositol phosphorylceramide A (C26) [Golgi] + 1-phosphatidyl-1D-myo-inositol (1-18:1, 2-18:1) [Golgi membrane] → inositol phosphomannosylinositol phosphoceramide A (C26) [Golgi] + diglyceride (1-18:1, 2-18:1) [Golgi membrane] | several | 2.-.-.- | Hanpo2_16414 or Hanpo2_16571 or Hanpo2_41957 | -
r_3371: inositolphosphotransferase (PI (1-18:1, 2-18:1) MIPC-B' (C24)) | mannosylinositol phosphorylceramide B' (C24) [Golgi] + 1-phosphatidyl-1D-myo-inositol (1-18:1, 2-18:1) [Golgi membrane] → inositol phosphomannosylinositol phosphoceramide B' (C24) [Golgi] + diglyceride (1-18:1, 2-18:1) [Golgi membrane] | several | 2.-.-.- | Hanpo2_16414 or Hanpo2_16571 or Hanpo2_41957 | -
r_3379: inositolphosphotransferase (PI (1-18:1, 2-18:1) MIPC-B' (C26)) | mannosylinositol phosphorylceramide B' (C26) [Golgi] + 1-phosphatidyl-1D-myo-inositol (1-18:1, 2-18:1) [Golgi membrane] → inositol phosphomannosylinositol phosphoceramide B' (C26) [Golgi] + diglyceride (1-18:1, 2-18:1) [Golgi membrane] | several | 2.-.-.- | Hanpo2_16414 or Hanpo2_16571 or Hanpo2_41957 | -
r_3387: inositolphosphotransferase (PI (1-18:1, 2-18:1) MIPC-B (C24)) | mannosylinositol phosphorylceramide B (C24) [Golgi] + 1-phosphatidyl-1D-myo-inositol (1-18:1, 2-18:1) [Golgi membrane] → inositol phosphomannosylinositol phosphoceramide B (C24) [Golgi] + diglyceride (1-18:1, 2-18:1) [Golgi membrane] | several | 2.-.-.- | Hanpo2_16414 or Hanpo2_16571 or Hanpo2_41957 | -
r_3395: inositolphosphotransferase (PI (1-18:1, 2-18:1) MIPC-B (C26)) | mannosylinositol phosphorylceramide B (C26) [Golgi] + 1-phosphatidyl-1D-myo-inositol (1-18:1, 2-18:1) [Golgi membrane] → inositol phosphomannosylinositol phosphoceramide B (C26) [Golgi] + diglyceride (1-18:1, 2-18:1) [Golgi membrane] | several | 2.-.-.- | Hanpo2_16414 or Hanpo2_16571 or Hanpo2_41957 | -
r_3403: inositolphosphotransferase (PI (1-18:1, 2-18:1) MIPC-C (C24)) | mannosylinositol phosphorylceramide C (C24) [Golgi] + 1-phosphatidyl-1D-myo-inositol (1-18:1, 2-18:1) [Golgi membrane] → inositol phosphomannosylinositol phosphoceramide C (C24) [Golgi] + diglyceride (1-18:1, 2-18:1) [Golgi membrane] | several | 2.-.-.- | Hanpo2_16414 or Hanpo2_16571 or Hanpo2_41957 | -
r_3411: inositolphosphotransferase (PI (1-18:1, 2-18:1) MIPC-C (C26)) | mannosylinositol phosphorylceramide C (C26) [Golgi] + 1-phosphatidyl-1D-myo-inositol (1-18:1, 2-18:1) [Golgi membrane] → inositol phosphomannosylinositol phosphoceramide C (C26) [Golgi] + diglyceride (1-18:1, 2-18:1) [Golgi membrane] | several | 2.-.-.- | Hanpo2_16414 or Hanpo2_16571 or Hanpo2_41957 | -
r_3419: inositolphosphotransferase (PI (1-18:1, 2-18:1) MIPC-D (C24)) | mannosylinositol phosphorylceramide D (C24) [Golgi] + 1-phosphatidyl-1D-myo-inositol (1-18:1, 2-18:1) [Golgi membrane] → inositol phosphomannosylinositol phosphoceramide D (C24) [Golgi] + diglyceride (1-18:1, 2-18:1) [Golgi membrane] | several | 2.-.-.- | Hanpo2_16414 or Hanpo2_16571 or Hanpo2_41957 | -
r_3427: inositolphosphotransferase (PI (1-18:1, 2-18:1) MIPC-D (C26)) | mannosylinositol phosphorylceramide D (C26) [Golgi] + 1-phosphatidyl-1D-myo-inositol (1-18:1, 2-18:1) [Golgi membrane] → inositol phosphomannosylinositol phosphoceramide D (C26) [Golgi] + diglyceride (1-18:1, 2-18:1) [Golgi membrane] | several | 2.-.-.- | Hanpo2_16414 or Hanpo2_16571 or Hanpo2_41957 | -
r_3435: IPC synthase (PI (1-18:1, 2-18:1) ceramide-1 (C24)) | ceramide-1 (C24) [Golgi] + 1-phosphatidyl-1D-myo-inositol (1-18:1, 2-18:1) [Golgi membrane] → inositol-P-ceramide A (C24) [Golgi] + diglyceride (1-18:1, 2-18:1) [Golgi membrane] | several | 2.-.-.- | (Hanpo2_16688 and Hanpo2_16414) or Hanpo2_16571 or Hanpo2_41957 | -
r_3443: IPC synthase (PI (1-18:1, 2-18:1) ceramide-1 (C26)) | ceramide-1 (C26) [Golgi] + 1-phosphatidyl-1D-myo-inositol (1-18:1, 2-18:1) [Golgi membrane] → inositol-P-ceramide A (C26) [Golgi] + diglyceride (1-18:1, 2-18:1) [Golgi membrane] | several | 2.-.-.- | (Hanpo2_16688 and Hanpo2_16414) or Hanpo2_16571 or Hanpo2_41957 | -
r_3467: IPC synthase (PI (1-18:1, 2-18:1) ceramide-2 (C24)) | ceramide-2 (C24) [Golgi] + 1-phosphatidyl-1D-myo-inositol (1-18:1, 2-18:1) [Golgi membrane] → inositol-P-ceramide B (C24) [Golgi] + diglyceride (1-18:1, 2-18:1) [Golgi membrane] | several | 2.-.-.- | (Hanpo2_16688 and Hanpo2_16414) or Hanpo2_16571 or Hanpo2_41957 | -
r_3475: IPC synthase (PI (1-18:1, 2-18:1) ceramide-2 (C26)) | ceramide-2 (C26) [Golgi] + 1-phosphatidyl-1D-myo-inositol (1-18:1, 2-18:1) [Golgi membrane] → inositol-P-ceramide B (C26) [Golgi] + diglyceride (1-18:1, 2-18:1) [Golgi membrane] | several | 2.-.-.- | (Hanpo2_16688 and Hanpo2_16414) or Hanpo2_16571 or Hanpo2_41957 | -
r_3499: IPC synthase (PI (1-18:1, 2-18:1) ceramide-4 (C24)) | ceramide-4 (C24) [Golgi] + 1-phosphatidyl-1D-myo-inositol (1-18:1, 2-18:1) [Golgi membrane] → inositol-P-ceramide D (C24) [Golgi] + diglyceride (1-18:1, 2-18:1) [Golgi membrane] | several | 2.-.-.- | (Hanpo2_16688 and Hanpo2_16414) or Hanpo2_16571 or Hanpo2_41957 | -
r_3507: IPC synthase (PI (1-18:1, 2-18:1) ceramide-4 (C26)) | ceramide-4 (C26) [Golgi] + 1-phosphatidyl-1D-myo-inositol (1-18:1, 2-18:1) [Golgi membrane] → inositol-P-ceramide D (C26) [Golgi] + diglyceride (1-18:1, 2-18:1) [Golgi membrane] | several | 2.-.-.- | (Hanpo2_16688 and Hanpo2_16414) or Hanpo2_16571 or Hanpo2_41957 | -
r_3844: 1-phosphatidyl-1D-myo-inositol (1-18:1, 2-18:1) transport, ER membrane-vacuolar membrane | 1-phosphatidyl-1D-myo-inositol (1-18:1, 2-18:1) [endoplasmic reticulum membrane] ⇌ 1-phosphatidyl-1D-myo-inositol (1-18:1, 2-18:1) [vacuolar membrane] | several | - | - | -
r_3876: 1-phosphatidyl-1D-myo-inositol (1-18:1, 2-18:1) transport, ER membrane-cell envelope | 1-phosphatidyl-1D-myo-inositol (1-18:1, 2-18:1) [endoplasmic reticulum membrane] ⇌ 1-phosphatidyl-1D-myo-inositol (1-18:1, 2-18:1) [cell envelope] | several | - | - | -
r_3936: 1-phosphatidyl-1D-myo-inositol (1-18:1, 2-18:1) transport, ER membrane-nucleus | 1-phosphatidyl-1D-myo-inositol (1-18:1, 2-18:1) [endoplasmic reticulum membrane] ⇌ 1-phosphatidyl-1D-myo-inositol (1-18:1, 2-18:1) [nucleus] | several | - | - | -
r_3575: lauroyl-CoA transport, cytoplasm-lipid particle | lauroyl-CoA [cytoplasm] ⇌ lauroyl-CoA [lipid particle] | several | - | - | -
r_3576: myristoyl-CoA transport, cytoplasm-lipid particle | myristoyl-CoA [cytoplasm] ⇌ myristoyl-CoA [lipid particle] | several | - | - | -
r_3577: palmitoyl-CoA transport, cytoplasm-lipid particle | palmitoyl-CoA [cytoplasm] ⇌ palmitoyl-CoA [lipid particle] | several | - | - | -
r_3578: palmitoleoyl-CoA transport, cytoplasm-lipid particle | palmitoleoyl-CoA(4-) [cytoplasm] ⇌ palmitoleoyl-CoA(4-) [lipid particle] | several | - | - | -
r_3579: stearoyl-CoA transport, cytoplasm-lipid particle | stearoyl-CoA [cytoplasm] ⇌ stearoyl-CoA [lipid particle] | several | - | - | -
r_3580: oleoyl-CoA transport, cytoplasm-lipid particle | oleoyl-CoA [cytoplasm] ⇌ oleoyl-CoA [lipid particle] | several | - | - | -
r_3581: glycerol 3-phosphate transport, cytoplasm-lipid particle | glycerol 3-phosphate [cytoplasm] ⇌ glycerol 3-phosphate [lipid particle] | several | - | - | -
r_3583: NADPH transport, cytoplasm-lipid particle | NADPH [cytoplasm] ⇌ NADPH [lipid particle] | several | - | - | -
r_3585: ATP transport, cytoplasm-lipid particle | ATP [cytoplasm] ⇌ ATP [lipid particle] | several | - | - | -
r_3586: AMP transport, cytoplasm-lipid particle | AMP [cytoplasm] ⇌ AMP [lipid particle] | several | - | - | -
r_3587: diphosphate transport, cytoplasm-lipid particle | diphosphate [cytoplasm] ⇌ diphosphate [lipid particle] | several | - | - | -
r_3596: H2O transport, cytoplasm-lipid particle | H2O [cytoplasm] ⇌ H2O [lipid particle] | several | - | - | -
r_3601: ATP transport, cytoplasm-cell envelope | ATP [cytoplasm] ⇌ ATP [cell envelope] | several | - | - | -
r_3602: ADP transport, cytoplasm-cell envelope | ADP [cytoplasm] ⇌ ADP [cell envelope] | several | - | - | -
r_3603: H+ transport, cytoplasm-cell envelope | H+ [cytoplasm] ⇌ H+ [cell envelope] | several | - | - | -
r_3604: H2O transport, cytoplasm-cell envelope | H2O [cytoplasm] ⇌ H2O [cell envelope] | several | - | - | -
r_3605: phosphate transport, cytoplasm-cell envelope | phosphate [cytoplasm] ⇌ phosphate [cell envelope] | several | - | - | -
r_3612: icosanoyl-CoA transport, cell envelope-cytoplasm | icosanoyl-CoA [cell envelope] ⇌ icosanoyl-CoA [cytoplasm] | several | - | - | -
r_3521: icosanoyl-CoA transport, cytoplasm-ER membrane | icosanoyl-CoA [cytoplasm] ⇌ icosanoyl-CoA [endoplasmic reticulum membrane] | several | - | - | -
r_3614: tetracosanoyl-CoA transport, cell envelope-cytoplasm | tetracosanoyl-CoA [cell envelope] ⇌ tetracosanoyl-CoA [cytoplasm] | several | - | - | -
r_2063: tetracosanoyl-CoA transport | tetracosanoyl-CoA [cytoplasm] ⇌ tetracosanoyl-CoA [endoplasmic reticulum] | several | - | - | -
r_3523: tetracosanoyl-CoA transport, cytoplasm-ER membrane | tetracosanoyl-CoA [cytoplasm] ⇌ tetracosanoyl-CoA [endoplasmic reticulum membrane] | several | - | - | -
r_2214: fatty-acid--CoA ligase (lignoceric acid), ER membrane | CoA + ATP + lignoceric acid ⇌ tetracosanoyl-CoA + AMP + diphosphate | endoplasmic reticulum membrane | - | Hanpo2_16723 | -
r_3599: tetracosanoyl-CoA transport, lipid particle-cytoplasm | tetracosanoyl-CoA [lipid particle] ⇌ tetracosanoyl-CoA [cytoplasm] | several | - | - | -
r_3615: hexacosanoyl-CoA transport, cell envelope-cytoplasm | hexacosanoyl-CoA [cell envelope] ⇌ hexacosanoyl-CoA [cytoplasm] | several | - | - | -
r_1833: hexacosanoyl-CoA transport | hexacosanoyl-CoA [cytoplasm] ⇌ hexacosanoyl-CoA [endoplasmic reticulum] | several | - | - | -
r_3524: hexacosanoyl-CoA transport, cytoplasm-ER membrane | hexacosanoyl-CoA [cytoplasm] ⇌ hexacosanoyl-CoA [endoplasmic reticulum membrane] | several | - | - | -
r_2215: fatty-acid--CoA ligase (cerotic acid), ER membrane | CoA + ATP + cerotic acid ⇌ hexacosanoyl-CoA + AMP + diphosphate | endoplasmic reticulum membrane | - | Hanpo2_16723 | -
r_3600: hexacosanoyl-CoA transport, lipid particle-cytoplasm | hexacosanoyl-CoA [lipid particle] ⇌ hexacosanoyl-CoA [cytoplasm] | several | - | - | -
r_3616: 1-phosphatidyl-1D-myo-inositol 4,5-bisphosphate (1-16:0, 2-16:1) transport, cell envelope-cytoplasm | 1-phosphatidyl-1D-myo-inositol 4,5-bisphosphate (1-16:0, 2-16:1) [cell envelope] ⇌ 1-phosphatidyl-1D-myo-inositol 4,5-bisphosphate (1-16:0, 2-16:1) [cytoplasm] | several | - | - | -
r_3632: 1-phosphatidyl-1D-myo-inositol 4,5-bisphosphate (1-16:0, 2-16:1) transport, nucleus-cytoplasm | 1-phosphatidyl-1D-myo-inositol 4,5-bisphosphate (1-16:0, 2-16:1) [nucleus] ⇌ 1-phosphatidyl-1D-myo-inositol 4,5-bisphosphate (1-16:0, 2-16:1) [cytoplasm] | several | - | - | -
r_3617: 1-phosphatidyl-1D-myo-inositol 4,5-bisphosphate (1-16:1, 2-16:1) transport, cell envelope-cytoplasm | 1-phosphatidyl-1D-myo-inositol 4,5-bisphosphate (1-16:1, 2-16:1) [cell envelope] ⇌ 1-phosphatidyl-1D-myo-inositol 4,5-bisphosphate (1-16:1, 2-16:1) [cytoplasm] | several | - | - | -
r_3633: 1-phosphatidyl-1D-myo-inositol 4,5-bisphosphate (1-16:1, 2-16:1) transport, nucleus-cytoplasm | 1-phosphatidyl-1D-myo-inositol 4,5-bisphosphate (1-16:1, 2-16:1) [nucleus] ⇌ 1-phosphatidyl-1D-myo-inositol 4,5-bisphosphate (1-16:1, 2-16:1) [cytoplasm] | several | - | - | -
r_3618: 1-phosphatidyl-1D-myo-inositol 4,5-bisphosphate (1-18:0, 2-16:1) transport, cell envelope-cytoplasm | 1-phosphatidyl-1D-myo-inositol 4,5-bisphosphate (1-18:0, 2-16:1) [cell envelope] ⇌ 1-phosphatidyl-1D-myo-inositol 4,5-bisphosphate (1-18:0, 2-16:1) [cytoplasm] | several | - | - | -
r_3634: 1-phosphatidyl-1D-myo-inositol 4,5-bisphosphate (1-18:0, 2-16:1) transport, nucleus-cytoplasm | 1-phosphatidyl-1D-myo-inositol 4,5-bisphosphate (1-18:0, 2-16:1) [nucleus] ⇌ 1-phosphatidyl-1D-myo-inositol 4,5-bisphosphate (1-18:0, 2-16:1) [cytoplasm] | several | - | - | -
r_3619: 1-phosphatidyl-1D-myo-inositol 4,5-bisphosphate (1-18:1, 2-16:1) transport, cell envelope-cytoplasm | 1-phosphatidyl-1D-myo-inositol 4,5-bisphosphate (1-18:1, 2-16:1) [cell envelope] ⇌ 1-phosphatidyl-1D-myo-inositol 4,5-bisphosphate (1-18:1, 2-16:1) [cytoplasm] | several | - | - | -
r_3635: 1-phosphatidyl-1D-myo-inositol 4,5-bisphosphate (1-18:1, 2-16:1) transport, nucleus-cytoplasm | 1-phosphatidyl-1D-myo-inositol 4,5-bisphosphate (1-18:1, 2-16:1) [nucleus] ⇌ 1-phosphatidyl-1D-myo-inositol 4,5-bisphosphate (1-18:1, 2-16:1) [cytoplasm] | several | - | - | -
r_3620: 1-phosphatidyl-1D-myo-inositol 4,5-bisphosphate (1-16:0, 2-18:1) transport, cell envelope-cytoplasm | 1-phosphatidyl-1D-myo-inositol 4,5-bisphosphate (1-16:0, 2-18:1) [cell envelope] ⇌ 1-phosphatidyl-1D-myo-inositol 4,5-bisphosphate (1-16:0, 2-18:1) [cytoplasm] | several | - | - | -
r_3636: 1-phosphatidyl-1D-myo-inositol 4,5-bisphosphate (1-16:0, 2-18:1) transport, nucleus-cytoplasm | 1-phosphatidyl-1D-myo-inositol 4,5-bisphosphate (1-16:0, 2-18:1) [nucleus] ⇌ 1-phosphatidyl-1D-myo-inositol 4,5-bisphosphate (1-16:0, 2-18:1) [cytoplasm] | several | - | - | -
r_3621: 1-phosphatidyl-1D-myo-inositol 4,5-bisphosphate (1-16:1, 2-18:1) transport, cell envelope-cytoplasm | 1-phosphatidyl-1D-myo-inositol 4,5-bisphosphate (1-16:1, 2-18:1) [cell envelope] ⇌ 1-phosphatidyl-1D-myo-inositol 4,5-bisphosphate (1-16:1, 2-18:1) [cytoplasm] | several | - | - | -
r_3637: 1-phosphatidyl-1D-myo-inositol 4,5-bisphosphate (1-16:1, 2-18:1) transport, nucleus-cytoplasm | 1-phosphatidyl-1D-myo-inositol 4,5-bisphosphate (1-16:1, 2-18:1) [nucleus] ⇌ 1-phosphatidyl-1D-myo-inositol 4,5-bisphosphate (1-16:1, 2-18:1) [cytoplasm] | several | - | - | -
r_3622: 1-phosphatidyl-1D-myo-inositol 4,5-bisphosphate (1-18:0, 2-18:1) transport, cell envelope-cytoplasm | 1-phosphatidyl-1D-myo-inositol 4,5-bisphosphate (1-18:0, 2-18:1) [cell envelope] ⇌ 1-phosphatidyl-1D-myo-inositol 4,5-bisphosphate (1-18:0, 2-18:1) [cytoplasm] | several | - | - | -
r_3638: 1-phosphatidyl-1D-myo-inositol 4,5-bisphosphate (1-18:0, 2-18:1) transport, nucleus-cytoplasm | 1-phosphatidyl-1D-myo-inositol 4,5-bisphosphate (1-18:0, 2-18:1) [nucleus] ⇌ 1-phosphatidyl-1D-myo-inositol 4,5-bisphosphate (1-18:0, 2-18:1) [cytoplasm] | several | - | - | -
r_3623: 1-phosphatidyl-1D-myo-inositol 4,5-bisphosphate (1-18:1, 2-18:1) transport, cell envelope-cytoplasm | 1-phosphatidyl-1D-myo-inositol 4,5-bisphosphate (1-18:1, 2-18:1) [cell envelope] ⇌ 1-phosphatidyl-1D-myo-inositol 4,5-bisphosphate (1-18:1, 2-18:1) [cytoplasm] | several | - | - | -
r_3639: 1-phosphatidyl-1D-myo-inositol 4,5-bisphosphate (1-18:1, 2-18:1) transport, nucleus-cytoplasm | 1-phosphatidyl-1D-myo-inositol 4,5-bisphosphate (1-18:1, 2-18:1) [nucleus] ⇌ 1-phosphatidyl-1D-myo-inositol 4,5-bisphosphate (1-18:1, 2-18:1) [cytoplasm] | several | - | - | -
r_3624: 1-phosphatidyl-1D-myo-inositol 4-phosphate (1-16:0, 2-16:1) transport, cell envelope-cytoplasm | 1-phosphatidyl-1D-myo-inositol 4-phosphate (1-16:0, 2-16:1) [cell envelope] ⇌ 1-phosphatidyl-1D-myo-inositol 4-phosphate (1-16:0, 2-16:1) [cytoplasm] | several | - | - | -
r_3625: 1-phosphatidyl-1D-myo-inositol 4-phosphate (1-16:1, 2-16:1) transport, cell envelope-cytoplasm | 1-phosphatidyl-1D-myo-inositol 4-phosphate (1-16:1, 2-16:1) [cell envelope] ⇌ 1-phosphatidyl-1D-myo-inositol 4-phosphate (1-16:1, 2-16:1) [cytoplasm] | several | - | - | -
r_3626: 1-phosphatidyl-1D-myo-inositol 4-phosphate (1-18:0, 2-16:1) transport, cell envelope-cytoplasm | 1-phosphatidyl-1D-myo-inositol 4-phosphate (1-18:0, 2-16:1) [cell envelope] ⇌ 1-phosphatidyl-1D-myo-inositol 4-phosphate (1-18:0, 2-16:1) [cytoplasm] | several | - | - | -
r_3627: 1-phosphatidyl-1D-myo-inositol 4-phosphate (1-18:1, 2-16:1) transport, cell envelope-cytoplasm | 1-phosphatidyl-1D-myo-inositol 4-phosphate (1-18:1, 2-16:1) [cell envelope] ⇌ 1-phosphatidyl-1D-myo-inositol 4-phosphate (1-18:1, 2-16:1) [cytoplasm] | several | - | - | -
r_3628: 1-phosphatidyl-1D-myo-inositol 4-phosphate (1-16:0, 2-18:1) transport, cell envelope-cytoplasm | 1-phosphatidyl-1D-myo-inositol 4-phosphate (1-16:0, 2-18:1) [cell envelope] ⇌ 1-phosphatidyl-1D-myo-inositol 4-phosphate (1-16:0, 2-18:1) [cytoplasm] | several | - | - | -
r_3629: 1-phosphatidyl-1D-myo-inositol 4-phosphate (1-16:1, 2-18:1) transport, cell envelope-cytoplasm | 1-phosphatidyl-1D-myo-inositol 4-phosphate (1-16:1, 2-18:1) [cell envelope] ⇌ 1-phosphatidyl-1D-myo-inositol 4-phosphate (1-16:1, 2-18:1) [cytoplasm] | several | - | - | -
r_3630: 1-phosphatidyl-1D-myo-inositol 4-phosphate (1-18:0, 2-18:1) transport, cell envelope-cytoplasm | 1-phosphatidyl-1D-myo-inositol 4-phosphate (1-18:0, 2-18:1) [cell envelope] ⇌ 1-phosphatidyl-1D-myo-inositol 4-phosphate (1-18:0, 2-18:1) [cytoplasm] | several | - | - | -
r_3631: 1-phosphatidyl-1D-myo-inositol 4-phosphate (1-18:1, 2-18:1) transport, cell envelope-cytoplasm | 1-phosphatidyl-1D-myo-inositol 4-phosphate (1-18:1, 2-18:1) [cell envelope] ⇌ 1-phosphatidyl-1D-myo-inositol 4-phosphate (1-18:1, 2-18:1) [cytoplasm] | several | - | - | -
r_3640: diglyceride (1-16:0, 2-16:1) transport, nucleus-cytoplasm | diglyceride (1-16:0, 2-16:1) [nucleus] ⇌ diglyceride (1-16:0, 2-16:1) [cytoplasm] | several | - | - | -
r_3554: diglyceride (1-16:0, 2-16:1) transport, cytoplasm-ER membrane | diglyceride (1-16:0, 2-16:1) [cytoplasm] ⇌ diglyceride (1-16:0, 2-16:1) [endoplasmic reticulum membrane] | several | - | - | -
r_3588: diglyceride (1-16:0, 2-16:1) transport, cytoplasm-lipid particle | diglyceride (1-16:0, 2-16:1) [cytoplasm] ⇌ diglyceride (1-16:0, 2-16:1) [lipid particle] | several | - | - | -
r_3672: diglyceride (1-16:0, 2-16:1) transport, mitochondrial membrane-cytoplasm | diglyceride (1-16:0, 2-16:1) [mitochondrial membrane] ⇌ diglyceride (1-16:0, 2-16:1) [cytoplasm] | several | - | - | -
r_3641: diglyceride (1-16:1, 2-16:1) transport, nucleus-cytoplasm | diglyceride (1-16:1, 2-16:1) [nucleus] ⇌ diglyceride (1-16:1, 2-16:1) [cytoplasm] | several | - | - | -
r_3555: diglyceride (1-16:1, 2-16:1) transport, cytoplasm-ER membrane | diglyceride (1-16:1, 2-16:1) [cytoplasm] ⇌ diglyceride (1-16:1, 2-16:1) [endoplasmic reticulum membrane] | several | - | - | -
r_3589: diglyceride (1-16:1, 2-16:1) transport, cytoplasm-lipid particle | diglyceride (1-16:1, 2-16:1) [cytoplasm] ⇌ diglyceride (1-16:1, 2-16:1) [lipid particle] | several | - | - | -
r_3673: diglyceride (1-16:1, 2-16:1) transport, mitochondrial membrane-cytoplasm | diglyceride (1-16:1, 2-16:1) [mitochondrial membrane] ⇌ diglyceride (1-16:1, 2-16:1) [cytoplasm] | several | - | - | -
r_3642: diglyceride (1-18:0, 2-16:1) transport, nucleus-cytoplasm | diglyceride (1-18:0, 2-16:1) [nucleus] ⇌ diglyceride (1-18:0, 2-16:1) [cytoplasm] | several | - | - | -
r_3556: diglyceride (1-18:0, 2-16:1) transport, cytoplasm-ER membrane | diglyceride (1-18:0, 2-16:1) [cytoplasm] ⇌ diglyceride (1-18:0, 2-16:1) [endoplasmic reticulum membrane] | several | - | - | -
r_3590: diglyceride (1-18:0, 2-16:1) transport, cytoplasm-lipid particle | diglyceride (1-18:0, 2-16:1) [cytoplasm] ⇌ diglyceride (1-18:0, 2-16:1) [lipid particle] | several | - | - | -
r_3674: diglyceride (1-18:0, 2-16:1) transport, mitochondrial membrane-cytoplasm | diglyceride (1-18:0, 2-16:1) [mitochondrial membrane] ⇌ diglyceride (1-18:0, 2-16:1) [cytoplasm] | several | - | - | -
r_3643: diglyceride (1-18:1, 2-16:1) transport, nucleus-cytoplasm | diglyceride (1-18:1, 2-16:1) [nucleus] ⇌ diglyceride (1-18:1, 2-16:1) [cytoplasm] | several | - | - | -
r_3557: diglyceride (1-18:1, 2-16:1) transport, cytoplasm-ER membrane | diglyceride (1-18:1, 2-16:1) [cytoplasm] ⇌ diglyceride (1-18:1, 2-16:1) [endoplasmic reticulum membrane] | several | - | - | -
r_3591: diglyceride (1-18:1, 2-16:1) transport, cytoplasm-lipid particle | diglyceride (1-18:1, 2-16:1) [cytoplasm] ⇌ diglyceride (1-18:1, 2-16:1) [lipid particle] | several | - | - | -
r_3675: diglyceride (1-18:1, 2-16:1) transport, mitochondrial membrane-cytoplasm | diglyceride (1-18:1, 2-16:1) [mitochondrial membrane] ⇌ diglyceride (1-18:1, 2-16:1) [cytoplasm] | several | - | - | -
r_3644: diglyceride (1-16:0, 2-18:1) transport, nucleus-cytoplasm | diglyceride (1-16:0, 2-18:1) [nucleus] ⇌ diglyceride (1-16:0, 2-18:1) [cytoplasm] | several | - | - | -
r_3558: diglyceride (1-16:0, 2-18:1) transport, cytoplasm-ER membrane | diglyceride (1-16:0, 2-18:1) [cytoplasm] ⇌ diglyceride (1-16:0, 2-18:1) [endoplasmic reticulum membrane] | several | - | - | -
r_3592: diglyceride (1-16:0, 2-18:1) transport, cytoplasm-lipid particle | diglyceride (1-16:0, 2-18:1) [cytoplasm] ⇌ diglyceride (1-16:0, 2-18:1) [lipid particle] | several | - | - | -
r_3676: diglyceride (1-16:0, 2-18:1) transport, mitochondrial membrane-cytoplasm | diglyceride (1-16:0, 2-18:1) [mitochondrial membrane] ⇌ diglyceride (1-16:0, 2-18:1) [cytoplasm] | several | - | - | -
r_3645: diglyceride (1-16:1, 2-18:1) transport, nucleus-cytoplasm | diglyceride (1-16:1, 2-18:1) [nucleus] ⇌ diglyceride (1-16:1, 2-18:1) [cytoplasm] | several | - | - | -
r_3559: diglyceride (1-16:1, 2-18:1) transport, cytoplasm-ER membrane | diglyceride (1-16:1, 2-18:1) [cytoplasm] ⇌ diglyceride (1-16:1, 2-18:1) [endoplasmic reticulum membrane] | several | - | - | -
r_3593: diglyceride (1-16:1, 2-18:1) transport, cytoplasm-lipid particle | diglyceride (1-16:1, 2-18:1) [cytoplasm] ⇌ diglyceride (1-16:1, 2-18:1) [lipid particle] | several | - | - | -
r_3677: diglyceride (1-16:1, 2-18:1) transport, mitochondrial membrane-cytoplasm | diglyceride (1-16:1, 2-18:1) [mitochondrial membrane] ⇌ diglyceride (1-16:1, 2-18:1) [cytoplasm] | several | - | - | -
r_3646: diglyceride (1-18:0, 2-18:1) transport, nucleus-cytoplasm | diglyceride (1-18:0, 2-18:1) [nucleus] ⇌ diglyceride (1-18:0, 2-18:1) [cytoplasm] | several | - | - | -
r_3560: diglyceride (1-18:0, 2-18:1) transport, cytoplasm-ER membrane | diglyceride (1-18:0, 2-18:1) [cytoplasm] ⇌ diglyceride (1-18:0, 2-18:1) [endoplasmic reticulum membrane] | several | - | - | -
r_3594: diglyceride (1-18:0, 2-18:1) transport, cytoplasm-lipid particle | diglyceride (1-18:0, 2-18:1) [cytoplasm] ⇌ diglyceride (1-18:0, 2-18:1) [lipid particle] | several | - | - | -
r_3647: diglyceride (1-18:1, 2-18:1) transport, nucleus-cytoplasm | diglyceride (1-18:1, 2-18:1) [nucleus] ⇌ diglyceride (1-18:1, 2-18:1) [cytoplasm] | several | - | - | -
r_3561: diglyceride (1-18:1, 2-18:1) transport, cytoplasm-ER membrane | diglyceride (1-18:1, 2-18:1) [cytoplasm] ⇌ diglyceride (1-18:1, 2-18:1) [endoplasmic reticulum membrane] | several | - | - | -
r_3595: diglyceride (1-18:1, 2-18:1) transport, cytoplasm-lipid particle | diglyceride (1-18:1, 2-18:1) [cytoplasm] ⇌ diglyceride (1-18:1, 2-18:1) [lipid particle] | several | - | - | -
r_3648: H2O transport, cytoplasm-vacuolar membrane | H2O [cytoplasm] ⇌ H2O [vacuolar membrane] | several | - | - | -
r_3649: phosphate transport, cytoplasm-vacuolar membrane | phosphate [cytoplasm] ⇌ phosphate [vacuolar membrane] | several | - | - | -
r_3650: H+ transport, cytoplasm-vacuolar membrane | H+ [cytoplasm] ⇌ H+ [vacuolar membrane] | several | - | - | -
r_3651: ATP transport, cytoplasm-vacuolar membrane | ATP [cytoplasm] ⇌ ATP [vacuolar membrane] | several | - | - | -
r_3652: ADP transport, cytoplasm-vacuolar membrane | ADP [cytoplasm] ⇌ ADP [vacuolar membrane] | several | - | - | -
r_3653: carbon dioxide transport, cytoplasm-vacuolar membrane | CO2 [cytoplasm] ⇌ CO2 [vacuolar membrane] | several | - | - | -
r_3654: 1-phosphatidyl-1D-myo-inositol 3,5-bisphosphate (1-16:0, 2-16:1) transport, vacuolar membrane-cytoplasm | 1-phosphatidyl-1D-myo-inositol 3,5-bisphosphate (1-16:0, 2-16:1) [vacuolar membrane] ⇌ 1-phosphatidyl-1D-myo-inositol 3,5-bisphosphate (1-16:0, 2-16:1) [cytoplasm] | several | - | - | -
r_3655: 1-phosphatidyl-1D-myo-inositol 3,5-bisphosphate (1-16:1, 2-16:1) transport, vacuolar membrane-cytoplasm | 1-phosphatidyl-1D-myo-inositol 3,5-bisphosphate (1-16:1, 2-16:1) [vacuolar membrane] ⇌ 1-phosphatidyl-1D-myo-inositol 3,5-bisphosphate (1-16:1, 2-16:1) [cytoplasm] | several | - | - | -
r_3656: 1-phosphatidyl-1D-myo-inositol 3,5-bisphosphate (1-18:0, 2-16:1) transport, vacuolar membrane-cytoplasm | 1-phosphatidyl-1D-myo-inositol 3,5-bisphosphate (1-18:0, 2-16:1) [vacuolar membrane] ⇌ 1-phosphatidyl-1D-myo-inositol 3,5-bisphosphate (1-18:0, 2-16:1) [cytoplasm] | several | - | - | -
r_3657: 1-phosphatidyl-1D-myo-inositol 3,5-bisphosphate (1-18:1, 2-16:1) transport, vacuolar membrane-cytoplasm | 1-phosphatidyl-1D-myo-inositol 3,5-bisphosphate (1-18:1, 2-16:1) [vacuolar membrane] ⇌ 1-phosphatidyl-1D-myo-inositol 3,5-bisphosphate (1-18:1, 2-16:1) [cytoplasm] | several | - | - | -
r_3658: 1-phosphatidyl-1D-myo-inositol 3,5-bisphosphate (1-16:0, 2-18:1) transport, vacuolar membrane-cytoplasm | 1-phosphatidyl-1D-myo-inositol 3,5-bisphosphate (1-16:0, 2-18:1) [vacuolar membrane] ⇌ 1-phosphatidyl-1D-myo-inositol 3,5-bisphosphate (1-16:0, 2-18:1) [cytoplasm] | several | - | - | -
r_3659: 1-phosphatidyl-1D-myo-inositol 3,5-bisphosphate (1-16:1, 2-18:1) transport, vacuolar membrane-cytoplasm | 1-phosphatidyl-1D-myo-inositol 3,5-bisphosphate (1-16:1, 2-18:1) [vacuolar membrane] ⇌ 1-phosphatidyl-1D-myo-inositol 3,5-bisphosphate (1-16:1, 2-18:1) [cytoplasm] | several | - | - | -
r_3660: 1-phosphatidyl-1D-myo-inositol 3,5-bisphosphate (1-18:0, 2-18:1) transport, vacuolar membrane-cytoplasm | 1-phosphatidyl-1D-myo-inositol 3,5-bisphosphate (1-18:0, 2-18:1) [vacuolar membrane] ⇌ 1-phosphatidyl-1D-myo-inositol 3,5-bisphosphate (1-18:0, 2-18:1) [cytoplasm] | several | - | - | -
r_3661: 1-phosphatidyl-1D-myo-inositol 3,5-bisphosphate (1-18:1, 2-18:1) transport, vacuolar membrane-cytoplasm | 1-phosphatidyl-1D-myo-inositol 3,5-bisphosphate (1-18:1, 2-18:1) [vacuolar membrane] ⇌ 1-phosphatidyl-1D-myo-inositol 3,5-bisphosphate (1-18:1, 2-18:1) [cytoplasm] | several | - | - | -
r_3662: H2O transport, cytoplasm-Golgi membrane | H2O [cytoplasm] ⇌ H2O [Golgi membrane] | several | - | - | -
r_3663: phosphate transport, cytoplasm-Golgi membrane | phosphate [cytoplasm] ⇌ phosphate [Golgi membrane] | several | - | - | -
r_3664: H+ transport, cytoplasm-Golgi membrane | H+ [cytoplasm] ⇌ H+ [Golgi membrane] | several | - | - | -
r_3665: carbon dioxide transport, cytoplasm-Golgi membrane | CO2 [cytoplasm] ⇌ CO2 [Golgi membrane] | several | - | - | -
r_3666: ATP transport, cytoplasm-Golgi membrane | ATP [cytoplasm] ⇌ ATP [Golgi membrane] | several | - | - | -
r_3667: ADP transport, cytoplasm-Golgi membrane | ADP [cytoplasm] ⇌ ADP [Golgi membrane] | several | - | - | -
r_3668: H2O transport, cytoplasm-mitochondrial membrane | H2O [cytoplasm] ⇌ H2O [mitochondrial membrane] | several | - | - | -
r_3669: carbon dioxide transport, cytoplasm-mitochondrial membrane | CO2 [cytoplasm] ⇌ CO2 [mitochondrial membrane] | several | - | - | -
r_3670: palmitoleoyl-CoA transport, cytoplasm-mitochondrial membrane | palmitoleoyl-CoA(4-) [cytoplasm] ⇌ palmitoleoyl-CoA(4-) [mitochondrial membrane] | several | - | - | -
r_3671: oleoyl-CoA transport, cytoplasm-mitochondrial membrane | oleoyl-CoA [cytoplasm] ⇌ oleoyl-CoA [mitochondrial membrane] | several | - | - | -
r_3680: coenzyme A transport, mitochondrial membrane-cytoplasm | CoA [mitochondrial membrane] ⇌ CoA [cytoplasm] | several | - | - | -
r_3685: TAG (1-16:0, 2-16:1, 3-16:0) transport, ER membrane-lipid particle | triglyceride (1-16:0, 2-16:1, 3-16:0) [endoplasmic reticulum membrane] ⇌ triglyceride (1-16:0, 2-16:1, 3-16:0) [lipid particle] | several | - | - | -
r_3686: TAG (1-16:0, 2-16:1, 3-16:1) transport, ER membrane-lipid particle | triglyceride (1-16:0, 2-16:1, 3-16:1) [endoplasmic reticulum membrane] ⇌ triglyceride (1-16:0, 2-16:1, 3-16:1) [lipid particle] | several | - | - | -
r_3687: TAG (1-16:0, 2-16:1, 3-18:0) transport, ER membrane-lipid particle | triglyceride (1-16:0, 2-16:1, 3-18:0) [endoplasmic reticulum membrane] ⇌ triglyceride (1-16:0, 2-16:1, 3-18:0) [lipid particle] | several | - | - | -
r_3688: TAG (1-16:0, 2-16:1, 3-18:1) transport, ER membrane-lipid particle | triglyceride (1-16:0, 2-16:1, 3-18:1) [endoplasmic reticulum membrane] ⇌ triglyceride (1-16:0, 2-16:1, 3-18:1) [lipid particle] | several | - | - | -
r_3689: TAG (1-16:1, 2-16:1, 3-16:0) transport, ER membrane-lipid particle | triglyceride (1-16:1, 2-16:1, 3-16:0) [endoplasmic reticulum membrane] ⇌ triglyceride (1-16:1, 2-16:1, 3-16:0) [lipid particle] | several | - | - | -
r_3690: TAG (1-16:1, 2-16:1, 3-16:1) transport, ER membrane-lipid particle | triglyceride (1-16:1, 2-16:1, 3-16:1) [endoplasmic reticulum membrane] ⇌ triglyceride (1-16:1, 2-16:1, 3-16:1) [lipid particle] | several | - | - | -
r_3691: TAG (1-16:1, 2-16:1, 3-18:0) transport, ER membrane-lipid particle | triglyceride (1-16:1, 2-16:1, 3-18:0) [endoplasmic reticulum membrane] ⇌ triglyceride (1-16:1, 2-16:1, 3-18:0) [lipid particle] | several | - | - | -
r_3692: TAG (1-16:1, 2-16:1, 3-18:1) transport, ER membrane-lipid particle | triglyceride (1-16:1, 2-16:1, 3-18:1) [endoplasmic reticulum membrane] ⇌ triglyceride (1-16:1, 2-16:1, 3-18:1) [lipid particle] | several | - | - | -
r_3693: TAG (1-18:0, 2-16:1, 3-16:0) transport, ER membrane-lipid particle | triglyceride (1-18:0, 2-16:1, 3-16:0) [endoplasmic reticulum membrane] ⇌ triglyceride (1-18:0, 2-16:1, 3-16:0) [lipid particle] | several | - | - | -